5-phospho-alpha-D-ribose 1-diphosphate biosynthesis in Gammaproteobacteria bacterium LSUCC0057

Class: Metabolic intermediate biosynthesis. Proteins placed by automatic annotation (unreviewed entries).

Sub-pathway: 5-phospho-alpha-D-ribose 1-diphosphate from D-ribose 5-phosphate (route I)
Step 1 of 1: ribose-phosphate diphosphokinase (EC 2.7.6.1). Genes: prs (E3W66_05530, A0A4Y8UH51)
  D-ribose 5-phosphate + ATP = 5-phospho-alpha-D-ribose 1-diphosphate + AMP + H(+) [RHEA:15609]
